# RNA biosynthesis > RNA polymerase II-dependent transcription > transcription co-activation > SAGA complex > SPT recruitment module > component HAF/TAF1

Organism: Selaginella moellendorffii
Source: MapMan bin assignment (PLAZA 5.0)

Genes assigned to this bin (1):
- SMO118G0440

Identifier: 15.3.4.3.3.4
Parent bin: RNA biosynthesis > RNA polymerase II-dependent transcription > transcription co-activation > SAGA complex > SPT recruitment module
